A KEGG organism pathway
Organism: Parasedimentitalea marina (Prokaryotes > Bacteria > Alphaproteobacteria > Parasedimentitalea)
Derived from the reference map by orthology, which does not show that the pathway is active here.

Reaction sequence 1:
Step 1: Acetyl-CoA <=> Acetyl phosphate. Acetyl-CoA + Orthophosphate <=> CoA + Acetyl phosphate (R00230, EC 2.3.1.8). Catalysed by phosphate acetyltransferase: EBB79_18555.
Step 2: Acetyl phosphate <=> Acetate. ATP + Acetate <=> ADP + Acetyl phosphate (R00315, EC 2.7.2.1). Catalysed by acetate kinase: EBB79_18550.

Further reactions:
  Sulfoacetaldehyde => Acetyl phosphate + Sulfite. Sulfoacetaldehyde + Orthophosphate <=> Acetyl phosphate + Sulfite (R05651, EC 2.3.3.15). Catalysed by sulfoacetaldehyde acetyltransferase: xsc (EBB79_18545).
  Taurine => 5-L-Glutamyl-taurine. (5-L-Glutamyl)-peptide + Taurine <=> Peptide + 5-L-Glutamyl-taurine (R01687, EC 2.3.2.2). Catalysed by gamma-glutamyltranspeptidase / glutathione hydrolase: ggt (EBB79_17410), EBB79_19475.
  Taurine + Pyruvate <=> Sulfoacetaldehyde + L-Alanine (R05652, EC 2.6.1.77). Catalysed by taurine-pyruvate aminotransferase: EBB79_18515.
  L-Alanine <=> Pyruvate. L-Alanine + NAD+ + H2O <=> Pyruvate + Ammonia + NADH + H+ (R00396, EC 1.4.1.1). Catalysed by alanine dehydrogenase: ald (EBB79_18330).

This pathway is Taurine and hypotaurine metabolism - Parasedimentitalea marina.
KEGG pathway sedi00430
Class: Metabolism > Metabolism of other amino acids

Modules complete in this genome:
  Phosphate acetyltransferase-acetate kinase pathway, acetyl-CoA => acetate (M00579)
